EMBL GEMs Novosphingobium subterraneum DSM 12447: Polyprenyl Metabolism
Organism: Novosphingobium subterraneum DSM 12447
3 reactions and 2 genes.
The model file names no subsystems; reactions are grouped by the subsystem or pathway that their identifiers have in BiGG, VMH, KEGG or MetaCyc, so a group may be only a fragment of its pathway.

1. Decaprenyl synthase (DPPS), EC 2.5.1.91
   Farnesyl diphosphate + 7 Isopentenyl diphosphate -> 7 Diphosphate + All trans Decaprenyl diphosphate  (cytosol)
   Genes: WP_039337448.1

2. Undecaprenyl-diphosphate synthase (UDPDPS)
   Isopentenyl diphosphate + All trans Decaprenyl diphosphate -> Diphosphate + Undecaprenyl diphosphate  (cytosol)
   Genes: WP_039337448.1

3. 2C-methyl-D-erythritol 2,4 cyclodiphosphate dehydratase (MECDPDH)
   2-C-methyl-D-erythritol 2,4-cyclodiphosphate + H+ -> 1-hydroxy-2-methyl-2-(E)-butenyl 4-diphosphate + H2O  (cytosol)
   Genes: WP_039333520.1